A KEGG organism pathway
Organism: Shewanella loihica (Prokaryotes > Bacteria > other Gammaproteobacteria > Shewanella)
Projected from a reference pathway through KEGG orthologs, so not all of it need apply to this organism.

[Genes]
* Shew_1954: SSU ribosomal protein S1P [K02945]
* Shew_2635: SSU ribosomal protein S2P [K02967]
* Shew_0164: SSU ribosomal protein S3P [K02982]
* Shew_0182: SSU ribosomal protein S4P [K02986]
* Shew_0175: SSU ribosomal protein S5P [K02988]
* Shew_3284: SSU ribosomal protein S6P [K02990]
* Shew_0154: SSU ribosomal protein S7P [K02992]
* Shew_0172: SSU ribosomal protein S8P [K02994]
* Shew_3293: SSU ribosomal protein S9P [K02996]
* Shew_0157: SSU ribosomal protein S10P [K02946]
* Shew_0181: SSU ribosomal protein S11P [K02948]
* Shew_0153: SSU ribosomal protein S12P [K02950]
* Shew_0180: SSU ribosomal protein S13P [K02952]
* Shew_0171: SSU ribosomal protein S14P [K02954]
* Shew_2824: SSU ribosomal protein S15P [K02956]
* Shew_1063: SSU ribosomal protein S16P [K02959]
* Shew_0167: SSU ribosomal protein S17P [K02961]
* Shew_3282: SSU ribosomal protein S18P [K02963]
* Shew_0162: SSU ribosomal protein S19P [K02965]
* Shew_1096: SSU ribosomal protein S20P [K02968]
* Shew_0999: SSU ribosomal protein S21P [K02970]
* Shew_0148: LSU ribosomal protein L1P [K02863]
* Shew_0161: LSU ribosomal protein L2P [K02886]
* Shew_0158: LSU ribosomal protein L3P [K02906]
* Shew_0159: LSU ribosomal protein L4P [K02926]
* Shew_0170: LSU ribosomal protein L5P [K02931]
* Shew_0173: LSU ribosomal protein L6P [K02933]
* Shew_0150: LSU ribosomal protein L12P / LSU ribosomal protein L12P [K02935]
* Shew_3281: LSU ribosomal protein L9P [K02939]
* Shew_0149: LSU ribosomal protein L10P [K02864]
* Shew_0147: LSU ribosomal protein L11P [K02867]
* Shew_3294: LSU ribosomal protein L13P [K02871]
* Shew_0168: LSU ribosomal protein L14P [K02874]
* Shew_0177: LSU ribosomal protein L15P [K02876]
* Shew_0165: LSU ribosomal protein L16P [K02878]
* Shew_0184: LSU ribosomal protein L17P [K02879]
* Shew_0174: LSU ribosomal protein L18P [K02881]
* Shew_1066: LSU ribosomal protein L19P [K02884]
* Shew_2029: LSU ribosomal protein L20P [K02887]
* Shew_0869: LSU ribosomal protein L21P [K02888]
* Shew_0163: LSU ribosomal protein L22P [K02890]
* Shew_0160: LSU ribosomal protein L23P [K02892]
* Shew_0169: LSU ribosomal protein L24P [K02895]
* Shew_1830: LSU ribosomal protein L25P [K02897]
* Shew_0870: LSU ribosomal protein L27P [K02899]
* Shew_3480: LSU ribosomal protein L28P [K02902]
* Shew_0166: LSU ribosomal protein L29P [K02904]
* Shew_0176: LSU ribosomal protein L30P [K02907]
* Shew_0381: LSU ribosomal protein L31P [K02909]
* Shew_1599: LSU ribosomal protein L32P [K02911]
* Shew_3479: LSU ribosomal protein L33P [K02913]
* Shew_3869: LSU ribosomal protein L34P [K02914]
* Shew_2030: LSU ribosomal protein L35P [K02916]
* Shew_0179: LSU ribosomal protein L36P [K02919]
* Shew_R0001: 16S ribosomal RNA [K01977]
* Shew_R0125: 16S ribosomal RNA [K01977]
* Shew_R0009: 16S ribosomal RNA [K01977]
* Shew_R0085: 16S ribosomal RNA [K01977]
* Shew_R0118: 16S ribosomal RNA [K01977]
* Shew_R0111: 16S ribosomal RNA [K01977]
* Shew_R0122: 16S ribosomal RNA [K01977]
* Shew_R0104: 16S ribosomal RNA [K01977]
* Shew_R0004: 23S ribosomal RNA [K01980]
* Shew_R0110: 23S ribosomal RNA [K01980]
* Shew_R0115: 23S ribosomal RNA [K01980]
* Shew_R0124: 23S ribosomal RNA [K01980]
* Shew_R0121: 23S ribosomal RNA [K01980]
* Shew_R0082: 23S ribosomal RNA [K01980]
* Shew_R0103: 23S ribosomal RNA [K01980]
* Shew_R0010: 23S ribosomal RNA [K01980]
* Shew_R0005: 5S ribosomal RNA [K01985]
* Shew_R0011: 5S ribosomal RNA [K01985]
* Shew_R0081: 5S ribosomal RNA [K01985]
* Shew_R0112: 5S ribosomal RNA [K01985]
* Shew_R0109: 5S ribosomal RNA [K01985]
* Shew_R0123: 5S ribosomal RNA [K01985]
* Shew_R0120: 5S ribosomal RNA [K01985]
* Shew_R0102: 5S ribosomal RNA [K01985]
* Shew_R0114: 5S ribosomal RNA [K01985]

Name of this pathway: Ribosome - Shewanella loihica
KEGG pathway slo03010
Class: Genetic Information Processing > Translation
